L-cysteine biosynthesis in Algoriphagus chordae

Class: Amino-acid biosynthesis. Proteins placed by automatic annotation (unreviewed entries).

Sub-pathway: L-cysteine from L-serine
Step 2 of 2: cysteine synthase (EC 2.5.1.47). Genes: LV85_00516 (A0A2W7RQ09)
  O-acetyl-L-serine + hydrogen sulfide = L-cysteine + acetate [RHEA:14829]

Not placed at a step:
Other members. Genes: LV85_00517 (A0A2W7RE06)
